Organism: Caldicellulosiruptor saccharolyticus DSM 8903. Proteins placed by automatic annotation (unreviewed entries).

Other members. Genes: Csac_1650 (A4XK05)

Pathway: siroheme biosynthesis (porphyrin-containing compound metabolism) in Caldicellulosiruptor saccharolyticus DSM 8903.
